L-histidine biosynthesis in Oceanobacillus bengalensis

Class: Amino-acid biosynthesis. Proteins placed by automatic annotation (unreviewed entries).

Sub-pathway: L-histidine from 5-phospho-alpha-D-ribose 1-diphosphate
Step 1 of 9: ATP phosphoribosyltransferase (EC 2.4.2.17). Genes: hisG (D8M05_06445, A0A494Z369)
  1-(5-phospho-beta-D-ribosyl)-ATP + diphosphate = 5-phospho-alpha-D-ribose 1-diphosphate + ATP [RHEA:18473]
Step 3 of 9: phosphoribosyl-AMP cyclohydrolase (EC 3.5.4.19); phosphoribosyl-ATP diphosphatase (EC 3.6.1.31). Genes: hisI (D8M05_06415, A0A494Z311)
  1-(5-phospho-beta-D-ribosyl)-5'-AMP + H2O = 1-(5-phospho-beta-D-ribosyl)-5-[(5-phospho-beta-D-ribosylamino)methylideneamino]imidazole-4-carboxamide [RHEA:20049]
  1-(5-phospho-beta-D-ribosyl)-ATP + H2O = 1-(5-phospho-beta-D-ribosyl)-5'-AMP + diphosphate + H(+) [RHEA:22828]
Step 4 of 9: 1-(5-phosphoribosyl)-5-[(5-phosphoribosylamino)methylideneamino]imidazole-4-carboxamide isomerase (EC 5.3.1.16). Genes: hisA (D8M05_06425, A0A494Z327)
  1-(5-phospho-beta-D-ribosyl)-5-[(5-phospho-beta-D-ribosylamino)methylideneamino]imidazole-4-carboxamide = 5-[(5-phospho-1-deoxy-D-ribulos-1-ylimino)methylamino]-1-(5-phospho-beta-D-ribosyl)imidazole-4-carboxamide [RHEA:15469]
Step 5 of 9: imidazole glycerol-phosphate synthase (EC 4.3.2.10). Genes: hisF (D8M05_06420, A0A494Z371)
  5-[(5-phospho-1-deoxy-D-ribulos-1-ylimino)methylamino]-1-(5-phospho-beta-D-ribosyl)imidazole-4-carboxamide + L-glutamine = D-erythro-1-(imidazol-4-yl)glycerol 3-phosphate + 5-amino-1-(5-phospho-beta-D-ribosyl)imidazole-4-carboxamide + L-glutamate + H(+) [RHEA:24793]
Step 5 of 9: imidazole glycerol-phosphate synthase (EC 4.3.2.10); glutaminase (EC 3.5.1.2). Genes: hisH (D8M05_06430, A0A494Z3K6)
  5-[(5-phospho-1-deoxy-D-ribulos-1-ylimino)methylamino]-1-(5-phospho-beta-D-ribosyl)imidazole-4-carboxamide + L-glutamine = D-erythro-1-(imidazol-4-yl)glycerol 3-phosphate + 5-amino-1-(5-phospho-beta-D-ribosyl)imidazole-4-carboxamide + L-glutamate + H(+) [RHEA:24793]
  L-glutamine + H2O = L-glutamate + NH4(+) [RHEA:15889]
Step 6 of 9: imidazoleglycerol-phosphate dehydratase (EC 4.2.1.19). Genes: hisB (D8M05_06435, A0A494Z4H4)
  D-erythro-1-(imidazol-4-yl)glycerol 3-phosphate = 3-(imidazol-4-yl)-2-oxopropyl phosphate + H2O [RHEA:11040]
Step 7 of 9: histidinol-phosphate transaminase (EC 2.6.1.9). Genes: hisC (D8M05_05915, A0A494Z317)
  L-histidinol phosphate + 2-oxoglutarate = 3-(imidazol-4-yl)-2-oxopropyl phosphate + L-glutamate [RHEA:23744]
Step 8 of 9: histidinol-phosphatase (EC 3.1.3.15). Genes: D8M05_06455 (A0A494Z3N8)
  L-histidinol phosphate + H2O = L-histidinol + phosphate [RHEA:14465]
Step 9 of 9: histidinol dehydrogenase (EC 1.1.1.23). Genes: hisD (D8M05_06440, A0A494Z2Y8)
  L-histidinol + 2 NAD(+) + H2O = L-histidine + 2 NADH + 3 H(+) [RHEA:20641]

Not placed at a step:
Other members. Genes: hisZ (D8M05_06450, A0A494Z2Z9)
